Limnobacter_thiooxidans (zimmermann-kogadeeva-group/Practical_Metabolic_modelling), a genome-scale metabolic model of Limnobacter thiooxidans: subsystems with one or two reactions
The model file names no subsystems; reactions are grouped by the subsystem or pathway that their identifiers have in BiGG, VMH, KEGG or MetaCyc, so a group may be only a fragment of its pathway.

Benzoate degradation
- CoA + 3-Oxoadipyl-CoA => Acetyl-CoA + Succinyl-CoA in the cytosol. 3-oxoadipyl-CoA thiolase (EC 2.3.1.16, 2.3.1.174), encoded by contig_1_1698.

Urea cycle and metabolism of amino groups
- 4-Aminobutanal + H2O + NADP+ <=> 4-Aminobutanoate + 2 H+ + NADPH in the cytosol. 4-Aminobutyraldehyde:NAD+ oxidoreductase (EC 1.2.1.3), encoded by contig_1_711.

Cofactor and Prosthetic Group Biosynthesis, Thiamine Metabolism
- 4-Hydroxy-benzyl alcohol + NAD+ <=> 4-Hydroxybenzaldehyde + H+ + NADH in the cytosol. 4 hydroxy benzyl alcohol dehydrogenase, no gene assigned.

Amino acid metabolism: Valine, Leucine and Isoleucine biosynthesis
- 2-(alpha-Hydroxyethyl)thiamine diphosphate + Pyruvate => (S)-2-Acetolactate + Thiamine diphosphate in the cytosol. Acetolactate synthase (step 2), encoded by contig_1_1117 or contig_1_1118 or contig_1_1235.

Riboflavin metabolism
- FMN C17H19N4O9P + H2O => Phosphate + Riboflavin C17H20N4O6 in the cytosol. Acid phosphatase (FMN) (EC 3.1.3.102, 3.1.3.2), encoded by contig_1_1011.
- GTP + 3 H2O => 2 5 Diamino 6 hydroxy 4 5 phosphoribosylamino pyrimidine + Formate + 2 H+ + Diphosphate in the cytosol. GTP cyclohydrolase II, encoded by contig_1_2106.

Alternate Carbon, Butanediol Metabolism
- R Acetoin + CoA + NAD+ => Acetaldehyde + Acetyl-CoA + H+ + NADH in the cytosol. Acetoin dehydrogenase, encoded by contig_1_675.

Nucleotides and nucleic acids
- ATP + Deoxycytidine => ADP + DCMP + H+ in the cytosol. Deoxycytidine kinase (EC 2.7.1.145, 2.7.1.213, 2.7.1.74), no gene assigned.
- ATP + Deoxyinosine => ADP + DIMP C10H12N4O7P + H+ in the cytosol. Deoxyinosine kinase, encoded by contig_1_2129.

Purine synthesis
- Adenosine + GTP => AMP + GDP + H+ in the cytosol. Adenosine kinase, encoded by contig_1_2326.
- Adenosine + DGTP => AMP + DGDP + H+ in the cytosol. Adenosine kinase, encoded by contig_1_2326.

Vitamins & Cofactor Biosynthesis
- Adenosyl cobinamide + H2O <=> Adenosyl-cobyric acid + 1-Aminopropan-2-ol in the cytosol. MNXR85327 (EC 3.5.1.90), no gene assigned.

Phosphonate and phosphinate metabolism
- 2-Aminoethylphosphonate + Pyruvate <=> L-Alanine + Phosphonoacetaldehyde + H+ in the cytosol. 2 aminoethylphosphonate pyruvate transaminase, no gene assigned.
- H2O + Phosphonoacetaldehyde => Acetaldehyde + Phosphate in the cytosol. Phosphonoacetaldehyde hydrolase, no gene assigned.

IMP Biosynthesis
- 5-amino-1-(5-phospho-D-ribosyl)imidazole + CO2 <=> 5-amino-1-(5-phospho-D-ribosyl)imidazole-4-carboxylate + H+ in the cytosol. Phosphoribosylaminoimidazole carboxylase (EC 4.1.1.21), encoded by contig_1_2135.

1 2 Propanediol Catabolism
- H+ + NADH + Propanal <=> NAD+ + 1-Propanol in the cytosol. Alcohol dehydrogenase Propanal (EC 1.1.1.1, 1.1.1.2, 1.1.1.202, 1.1.1.21, 1.1.1.51), encoded by contig_1_762.
- CoA + NAD+ + Propanal => H+ + NADH + Propanoyl-CoA in the cytosol. Methylmalonate-semialdehyde dehydrogenase (propanol) (EC 1.2.1.87), encoded by contig_1_720.

Carbohydrate Metabolism
- N-Acetyl-D-mannosamine + ATP => N-Acetyl-D-mannosamine 6-phosphate + ADP + H+ in the cytosol. N-acetyl-D-mannosamine kinase, encoded by contig_1_2521.
- ATP + D-Fructose => ADP + D-Fructose 6-phosphate + H+ in the cytosol. Hexokinase (D-fructose:ATP), no gene assigned.

Cofactor and Prosthetic Group Biosynthesis, Pantothenate and CoA Biosynthesis
- ATP + H+ + Pantetheine 4'-phosphate => Dephospho-CoA + Diphosphate in the cytosol. ATP:pantetheine-4'-phosphate adenylyltransferase (EC 2.7.7.3), encoded by contig_1_2540.

Urea cycle/amino group metabolism
- L-Arginine + H2O => Ornithine + Urea in the cytosol. Arginase (EC 3.5.3.1), encoded by contig_1_411.

ROS Detoxification
- 2 Hydrogen peroxide => 2 H2O + O2 in the cytosol. Catalase (EC 1.11.1.21, 1.11.1.6), encoded by contig_1_743.
- 2 H+ + 2 Superoxide anion => Hydrogen peroxide + O2 in the cytosol. Superoxide dismutase (EC 1.15.1.1), encoded by contig_1_1986.

Sulfite metabolism
- Hydrogen cyanide + Thiosulfate => H+ + Sulfite + Thiocyanate in the cytosol. Cyanide sulfurtransferase (EC 2.8.1.1), encoded by contig_1_1224 or contig_1_2679.
- Mercaptopyruvate + Sulfite => Pyruvate + Thiosulfate in the cytosol. 3-Mercaptopyruvate:Cyanide Sulfurtransferase, no gene assigned.

Alternate Carbon and Nitrogen source, Ectoine Metabolism
- L-2,4-Diaminobutanoate + 2-Oxoglutarate + H+ <=> L-Aspartate 4-semialdehyde + L-Glutamate in the cytosol. DABA aminotransferase, encoded by contig_1_879.

Folate biosynthesis
- Dihydroneopterin => 2 Amino 4 hydroxy 6 hydroxymethyl 7 8 dihydropteridine + Glycolaldehyde in the cytosol. Dihydroneopterin aldolase, no gene assigned.
- 2 Amino 4 hydroxy 6 hydroxymethyl 7 8 dihydropteridine + 4-Aminobenzoate => Dihydropteroate + H2O in the cytosol. Dihydropteroate synthase, encoded by contig_1_699.

Phenylacetyl-CoA pathway
- 1,2-Dihydroxy-1,2-dihydrophenylacetyl-CoA + CoA + 2 H2O => (3S)-3-Hydroxyadipyl-CoA + Acetyl-CoA + Hydrogen + H+ in the cytosol. 1,2-Dihydroxy-1,2-dihydrophenylacetyl-CoA Hydratase/Isomerase/Ketothiolase complex, no gene assigned.

Pyrimidine catabolism
- 5,6-dihydrouracil + NADP+ <=> H+ + NADPH + Uracil in the cytosol. Dihydrouracil dehydrogenase (NADP) (EC 1.3.1.2), encoded by contig_1_1331.

Methane metabolism
- Formate + NAD+ => CO2 + NADH in the cytosol. Formate dehydrogenase (EC 1.2.1.2), encoded by contig_1_1390 or contig_1_1397 or contig_1_1853.

Photosynthesis
- 2 Reduced ferredoxin + H+ + NADP+ <=> 2 Oxidized ferredoxin + NADPH in the cytosol. Ferredoxin---NADP+ reductase (EC 1.18.1.2), encoded by contig_1_732.

PEP-dependent transporter
- L-fuculose [extracellular space] + Phosphoenolpyruvate [cytosol] => L-Fuculose 1-phosphate [cytosol] + Pyruvate [cytosol]. FUCpts, no gene assigned.
- Phosphoenolpyruvate [cytosol] + D-Sorbitol [extracellular space] => Pyruvate [cytosol] + D-Sorbitol 6-phosphate [cytosol]. D-sorbitol transport via PEP:Pyr PTS, encoded by contig_1_187 and contig_1_188.

Glycolysis
- D-Gluconate [periplasm] + Ubiquinone-8 [cytosol] <=> 2-Dehydro-D-gluconate [periplasm] + Ubiquinol-8 [cytosol]. Gluconate 2 dehydrogenase  periplasm, encoded by contig_1_794.

Galactose metabolism
- D-Galactose 6-phosphate <=> D-Tagatose 6-phosphate in the cytosol. Galactose-6-phosphate isomerase, no gene assigned.

Vitamin B12 and protoheme metabolism
- Adenosyl cobinamide + GTP <=> Adenosyl cobinamide phosphate + GDP + H+ in the cytosol. GDOCBIK, encoded by contig_1_2822.

Lipid Metabolism
- D-Glucarate [extracellular space] <=> D-Glucarate [cytosol]. Transport by Glut-5 Transporter into Extracellular Space, no gene assigned.
- ATP + (R)-Glycerate => 3-Phospho-D-glycerate + ADP + H+ in the cytosol. Glycerate kinase, no gene assigned.

Alternate Carbon, Ascorbate and Aldarate Metabolism
- D-Glucuronate + H2O + NAD+ <=> D-Glucarate + 2 H+ + NADH in the cytosol. Glucoronate dehydrogenase, no gene assigned.

Glycerolipid metabolism
- D-Glyceraldehyde + H2O + NAD+ => (R)-Glycerate + 2 H+ + NADH in the cytosol. D-Glyceraldehyde dehydrogenase (EC 1.2.1.3), encoded by contig_1_711.

Calvin cycle/Pentose phosphate pathway
- (R)-S-Lactoylglutathione <=> Reduced glutathione + Methylglyoxal in the cytosol. Glyoxalase I; Ni-dependent (EC 4.4.1.5), encoded by contig_1_2151.

Terpenoid backbone biosynthesis
- Hydroxymethylglutaryl CoA => Acetoacetate + Acetyl-CoA in the cytosol. Hydroxymethylglutaryl-CoA lyase (EC 4.1.3.4), encoded by contig_1_2702.
- 2-C-methyl-D-erythritol 2,4-cyclodiphosphate + Reduced ferredoxin + H+ <=> Oxidized ferredoxin + 1-hydroxy-2-methyl-2-(E)-butenyl 4-diphosphate + H2O in the cytosol. MECDPDH4E, encoded by contig_1_1324.

Aromatic Compounds Degradation, Toluene Pathway
- 4-Hydroxy-2-oxohexanoic acid => Propanal + Pyruvate in the cytosol. 4-hydroxy-2-oxopentanoate aldolase(p-xylene) (EC 4.1.2.n4, 4.1.3.39, 4.1.3.43), no gene assigned.

Stickland Reaction
- (S)-3-Methyl-2-oxopentanoate + L-Glutamate <=> 2-Oxoglutarate + L-Isoleucine in the cytosol. Branched-chain-amino-acid transaminase, encoded by contig_1_449.

Fatty acid elongation
- Acetyl-CoA + 20 H+ + 7 Malonyl CoA + 14 NADPH => 7 CO2 + 8 CoA + 6 H2O + Hexadecanoate (n-C16:0) + 14 NADP+ in the cytosol. B-ketoacyl synthetase (palmitate, n-C16:0) (EC 2.3.1.41, 2.3.1.85), encoded by contig_1_1697 and contig_1_2786.

Cofactor and Prosthetic Group Biosynthesis, Terpenoid backbone biosynthesis
- 2-C-methyl-D-erythritol 4-phosphate + CTP + H+ => 4-(cytidine 5'-diphospho)-2-C-methyl-D-erythritol + Diphosphate in the cytosol. 2-C-methyl-D-erythritol 4-phosphate cytidylyltransferase, encoded by contig_1_1685.

Inositol phosphate metabolism
- D-Glucose 6-phosphate => 1D-myo-Inositol 1-phosphate in the cytosol. Myo Inositol 1 phosphate synthase (EC 5.5.1.4), no gene assigned.

Inositol Metabolism
- CoA + Malonate semialdehyde + NAD+ => Acetyl-CoA + CO2 + NADH in the cytosol. Methylmalonate-semialdehyde dehydrogenase (malonic semialdehyde) (EC 1.2.1.18, 1.2.1.27), encoded by contig_1_2934.

Oxidoreduction of electron transfer metabolites
- 4.5 H+ [cytosol] + NADH [cytosol] + Ubiquinone-8 [cytosol] => 3.5 H+ [extracellular space] + NAD+ [cytosol] + Ubiquinol-8 [cytosol]. NADH dehydrogenase (ubiquinone-8 & 3.5 protons) (EC 1.6.5.3), encoded by contig_1_1136.
- H+ + NADPH + Succinyl-CoA <=> CoA + NADP+ + Succinic semialdehyde in the cytosol. Succinyl-coA reductase (NADPH) (EC 1.2.1.76), encoded by contig_1_2145.

NAD Metabolism
- ATP + Deamino-NAD+ + L-Glutamine + H2O => AMP + L-Glutamate + H+ + NAD+ + Diphosphate in the cytosol. Nicotinate-mononucleotide adenylyltransferase (EC 6.3.5.1), encoded by contig_1_1523.

Channel-type facilitator
- Nitrite [cytosol] <=> Nitrite [extracellular space]. Nitrite transport, extracellular, encoded by contig_1_1606 or contig_1_1893.

Other
- H+ + Ammonia <=> Ammonium in the cytosol. Ammomnium proton dissociation, spontaneous (no gene).

NO3 transport
- Nitrate [extracellular space] <=> Nitrate [cytosol]. Nitrate transport, extracellular, encoded by contig_1_1606.

Biomass and maintenance functions
- ATP + H2O => ADP + H+ + Phosphate in the cytosol. Nucleoside-triphosphatase (ATP) (EC 3.6.1.15, 3.6.1.3, 3.6.1.5, 3.6.1.8, 3.6.3.1, 3.6.3.10, 3.6.3.11, 3.6.3.12, 3.6.3.14, 3.6.3.15, 3.6.3.16, 3.6.3.17, 3.6.3.18, 3.6.3.19, 3.6.3.2, 3.6.3.20, 3.6.3.21, 3.6.3.22, 3.6.3.23, 3.6.3.24, 3.6.3.25, 3.6.3.26, 3.6.3.27, 3.6.3.28, 3.6.3.29, 3.6.3.3, 3.6.3.30, 3.6.3.31, 3.6.3.32, 3.6.3.33, 3.6.3.34, 3.6.3.35, 3.6.3.36, 3.6.3.37, 3.6.3.38, 3.6.3.39, 3.6.3.4, 3.6.3.40, 3.6.3.41, 3.6.3.42, 3.6.3.43, 3.6.3.44, 3.6.3.46, 3.6.3.47, 3.6.3.48, 3.6.3.49, 3.6.3.5, 3.6.3.50, 3.6.3.51, 3.6.3.52, 3.6.3.53, 3.6.3.54, 3.6.3.6, 3.6.3.7, 3.6.3.8, 3.6.3.9, 3.6.4.1, 3.6.4.10, 3.6.4.11, 3.6.4.12, 3.6.4.13, 3.6.4.2, 3.6.4.3, 3.6.4.4, 3.6.4.5, 3.6.4.6, 3.6.4.7, 3.6.4.8, 3.6.4.9), encoded by contig_1_1764 or contig_1_2212.
- ATP + H2O => ADP + H+ + Phosphate in the cytosol. ATP maintenance requirement (EC 3.6.1.15, 3.6.1.3, 3.6.1.5), no gene assigned.

Membrane bioenergetics
- 2 H+ [cytosol] + Menaquinol 7 [cytosol] + Nitrate [cytosol] => H2O [cytosol] + 2 H+ [extracellular space] + Menaquinone 7 [cytosol] + Nitrite [cytosol]. Nitrate reductase, encoded by contig_1_2287.

D-Arginine and D-ornithine metabolism
- Ornithine => D-Ornithine in the cytosol. ORNR, no gene assigned.

Porphyrin and chlorophyll metabolism
- Dihydrosirohydrochlorin + NADP+ => H+ + NADPH + Sirohydrochlorin in the cytosol. PC2DHG, encoded by contig_1_2239.

Gluconeogenesis
- H+ + Lipoamide + Pyruvate => S-Acetyldihydrolipoamide + CO2 in the cytosol. Pyruvate dehydrogenase (lipoamide) (EC 1.2.4.1), encoded by contig_1_1235.

Vitamin B6 metabolism
- Pyridoxamine + Pyruvate <=> L-Alanine + Pyridoxal in the cytosol. Pyridoxamine-pyruvic transaminase, no gene assigned.
- O2 + Pyridoxine => Hydrogen peroxide + Pyridoxal in the cytosol. Pyridoxine oxidase (EC 1.1.3.12, 1.4.3.5), encoded by contig_1_1000 or contig_1_2299.

Glyoxylate Biosynthesis
- L 1 Pyrroline 3 hydroxy 5 carboxylate + H2O + H+ <=> L 4 Hydroxyglutamate semialdehyde in the cytosol. PHCHGS, no gene assigned.

Phosphonate and phosphate metabolism
- H2O + NAD+ + Phosphonate <=> 3 H+ + NADH + Phosphate in the cytosol. PHNO, encoded by contig_1_103 or contig_1_104 or contig_1_105.

Translation
- Alpha-D-Ribose 5-phosphate + Uracil => H2O + Pseudouridine 5 phosphate in the cytosol. Pseudouridylate synthase, encoded by contig_1_1702.

Pyridoxine Metabolism
- 2 Hydrogen peroxide + Pyridoxamine => 2 H2O + Ammonium + 0.5 O2 + Pyridoxal in the cytosol. Pyridoxal oxidase (EC 1.4.3.5), encoded by contig_1_1000 or contig_1_2299.

Aminosugar metabolism
- H2O + UDP-N-acetyl-D-glucosamine <=> N-Acetyl-D-mannosamine + H+ + UDP in the cytosol. UDP-N-acetyl-D-glucosamine 2-epimerase (Hydrolysis) (EC 3.2.1.183, 5.1.3.14, 5.1.3.7), no gene assigned.

Photorespiration/Glyoxylate Degredation
- H+ + Oxalate <=> CO2 + Formate in the cytosol. Oxalate decarboxylase (EC 4.1.1.2), no gene assigned.